Ascorbate and aldarate metabolism - Archangium violaceum
KEGG pathway avm00053
Organism: Archangium violaceum (Prokaryotes > Bacteria > Myxococcota > Archangium)
Genes are placed on KEGG's reference pathway by orthology. The organism may not use every step.
Class: Metabolism > Carbohydrate metabolism

UDP-GlcA/GalA biosynthesis, UDP-Glc => UDP-GlcA => UDP-GalA (module M00999, complete in this genome):
Step 1: UDP-glucose => UDP-glucuronate. UDP-glucose + H2O + 2 NAD+ <=> UDP-glucuronate + 2 NADH + 2 H+ (R00286, EC 1.1.1.22). Catalysed by UDPglucose 6-dehydrogenase: JQX13_04025, JQX13_06760, JQX13_23435, JQX13_40630.
Step 2: UDP-glucuronate <=> UDP-D-galacturonate (R01385, EC 5.1.3.6). Catalysed by UDP-glucuronate 4-epimerase: JQX13_43225.

Further reactions:
L-Ribulose 5-phosphate <=> D-Xylulose 5-phosphate (R05850, EC 5.1.3.4). Catalysed by L-ribulose-5-phosphate 4-epimerase: JQX13_15615.
L-Galactose => L-Galactono-1,4-lactone. L-Galactose + NAD+ <=> L-Galactono-1,4-lactone + NADH + H+ (R07675, EC 1.1.1.122). Catalysed by D-threo-aldose 1-dehydrogenase: JQX13_33270.
D-Glucuronolactone <=> D-Glucarate. D-Glucuronolactone + NAD+ + 2 H2O <=> D-Glucarate + NADH + H+ (R02957, EC 1.2.1.3). Catalysed by aldehyde dehydrogenase (NAD+): JQX13_05185, JQX13_20020.
D-Glucarate <=> 5-Dehydro-4-deoxy-D-glucarate. D-Glucarate <=> 5-Dehydro-4-deoxy-D-glucarate + H2O (R02752, EC 4.2.1.40). Catalysed by glucarate dehydratase: gudD (JQX13_26290).
5-Dehydro-4-deoxy-D-glucarate <=> 2,5-Dioxopentanoate. 5-Dehydro-4-deoxy-D-glucarate <=> 2,5-Dioxopentanoate + H2O + CO2 (R02279, EC 4.2.1.41). Catalysed by 5-dehydro-4-deoxyglucarate dehydratase: kdgD (JQX13_26275).
2,5-Dioxopentanoate <=> 2-Oxoglutarate. 2,5-Dioxopentanoate + NADP+ + H2O <=> 2-Oxoglutarate + NADPH + H+ (R00264, EC 1.2.1.26, 1.2.1.3). Catalysed by aldehyde dehydrogenase (NAD+): JQX13_05185, JQX13_20020; 2,5-dioxopentanoate dehydrogenase: JQX13_26280.
D-Glucarate <=> 2-Dehydro-3-deoxy-D-glucarate. D-Glucarate <=> 2-Dehydro-3-deoxy-D-glucarate + H2O (R08056, EC 4.2.1.40). Catalysed by glucarate dehydratase: gudD.

Modules complete in this genome:
UDP-GlcA/GalA biosynthesis, UDP-Glc => UDP-GlcA => UDP-GalA (M00999)
